5-methoxycarbonylmethyl-2-thiouridine-tRNA biosynthesis in Powellomyces hirtus

Class: tRNA modification. Proteins placed by automatic annotation (unreviewed entries).

Member: tRNA carboxymethyluridine synthase (EC 2.3.1.311). Genes: PhCBS80983_g00016 (A0A507EFL0)
  uridine(34) in tRNA + acetyl-CoA + S-adenosyl-L-methionine + H2O = 5-(carboxymethyl)uridine(34) in tRNA + 5'-deoxyadenosine + L-methionine + CoA + 2 H(+) [RHEA:61020]
Other members. Genes: NCS6 (PhCBS80983_g05585, A0A507DVZ0), PhCBS80983_g04977 (A0A507DYC1), PhCBS80983_g03043 (A0A507E446), URM1 (PhCBS80983_g02793, A0A507E540), NCS2 (PhCBS80983_g02575, A0A507E5T4), UBA4 (PhCBS80983_g02668, A0A507E610), PhCBS80983_g01816 (A0A507E9K4), PhCBS80983_g00665 (A0A507EE61), PhCBS80983_g00878 (A0A507EEV1)
